Do025071.1 targets
Dichanthelium oligosanthes, PlantRegMap

Method: promoter motif matches that lie in conserved elements or pass the FunTFBS conservation filter

Targets with a functional binding site (FunTFBS) (6):
Do001477.1 Do005549.1 Do012206.1 Do014363.1 Do021846.1 Do025352.1

Targets with a motif in a conserved element (60):
Do001104.1, Do001371.1, Do001497.1, Do002077.1, Do002135.1, Do002250.1, Do003534.1, Do003540.1, Do003876.1, Do004913.1, Do005086.1, Do005122.1, Do005346.1, Do005777.1, Do007590.1, Do007873.1, Do008024.1, Do008113.1, Do008352.1, Do009056.1, Do010078.1, Do010081.1, Do010166.1, Do010452.1, Do010662.1,
Do010812.1, Do011838.1, Do012201.1, Do013357.1, Do013443.1, Do013451.1, Do014551.1, Do014560.1, Do015602.1, Do016037.1, Do016358.1, Do016713.1, Do017084.1, Do017133.1, Do017150.1, Do017215.1, Do017534.1, Do017747.1, Do018325.1, Do018880.1, Do019136.1, Do019306.1, Do020409.1, Do021246.1, Do021247.1,
Do023523.1, Do024872.1, Do024986.1, Do025043.1, Do025744.1, Do026434.1, Do027619.1, Do027677.1, Do028945.1, Do029754.1
